Pathway: Nucleotide excision repair - Hemicordylus capensis (graceful crag lizard)
KEGG pathway hcg03420
Organism: Hemicordylus capensis (graceful crag lizard) (Eukaryotes > Animals > Reptiles > Squamata)
Derived from the reference map by orthology, which does not show that the pathway is active here.
Class: Genetic Information Processing > Replication and repair

Nucleotide excision repair (NER) is a mechanism to recognize and repair bulky DNA damage caused by compounds, environmental carcinogens, and exposure to UV-light. In humans hereditary defects in the NER pathway are linked to at least three diseases: xeroderma pigmentosum (XP), Cockayne syndrome (CS), and trichothiodystrophy (TTD). The repair of damaged DNA involves at least 30 polypeptides within two different sub-pathways of NER known as transcription-coupled repair (TCR-NER) and global genome repair (GGR-NER). TCR refers to the expedited repair of lesions located in the actively transcribed strand of genes by RNA polymerase II (RNAP II). In GGR-NER the first step of damage recognition involves XPC-hHR23B complex together with XPE complex (in prokaryotes, uvrAB complex). The following steps of GGR-NER and TCR-NER are similar.

## Genes
CDK7 (128345064): cyclin-dependent kinase 7 isoform X1 [K02202; EC 2.7.11.22, 2.7.11.23]
POLE (128338203): DNA polymerase epsilon catalytic subunit A isoform X1 [K02324; EC 2.7.7.7]
POLE2 (128326039): DNA polymerase epsilon subunit 2 isoform X1 [K02325; EC 2.7.7.7]
POLE3 (128338967): DNA polymerase epsilon subunit 3 [K02326; EC 2.7.7.7]
POLD1 (128330799): DNA polymerase delta catalytic subunit isoform X1 [K02327; EC 2.7.7.7]
POLD2 (128333831): DNA polymerase delta subunit 2 [K02328]
POLR2A (128330602): DNA-directed RNA polymerase II subunit RPB1 [K03006; EC 2.7.7.6]
128331697: DNA-directed RNA polymerases I, II, and III subunit RPABC5 [K03007]
POLR2L (128347695): DNA-directed RNA polymerases I, II, and III subunit RPABC5 [K03007]
POLR2K (128324329): DNA-directed RNA polymerases I, II, and III subunit RPABC4 [K03009]
POLR2B (128345423): DNA-directed RNA polymerase II subunit RPB2 [K03010; EC 2.7.7.6]
POLR2C (128334357): DNA-directed RNA polymerase II subunit RPB3 [K03011]
POLR2D (128349361): DNA-directed RNA polymerase II subunit RPB4 [K03012]
POLR2E (128345333): DNA-directed RNA polymerases I, II, and III subunit RPABC1 [K03013]
POLR2F (128326505): DNA-directed RNA polymerases I, II, and III subunit RPABC2 [K03014]
POLR2G (128337200): DNA-directed RNA polymerase II subunit RPB7 isoform X1 [K03015]
POLR2H (128352006): DNA-directed RNA polymerases I, II, and III subunit RPABC3 [K03016]
POLR2I (128332423): DNA-directed RNA polymerase II subunit RPB9 [K03017]
GTF2H1 (128334965): transcription initiation factor TFIIH subunit 1 [K03141]
128346399: transcription initiation factor TFIIH subunit 2 [K03142]
GTF2H3 (128337999): transcription initiation factor TFIIH subunit 3 [K03143]
GTF2H4 (128344865): transcription initiation factor TFIIH subunit 4 [K03144]
POLD3 (128350652): DNA polymerase delta subunit 3 [K03504]
POLD4 (128341002): DNA polymerase delta subunit 4 [K03505]
POLE4 (128341600): DNA polymerase epsilon subunit 4 isoform X1 [K03506; EC 2.7.7.7]
RBX1 (128327088): E3 ubiquitin-protein ligase RBX1 [K03868; EC 2.3.2.32]
PCNA (128333599): proliferating cell nuclear antigen [K04802]
CCNH (128346936): cyclin H [K06634]
RPA1 (128335828): replication factor A1 [K07466]
DDB2 (128327518): DNA damage-binding protein 2 isoform X1 [K10140]
ERCC8 (128343628): DNA excision repair protein ERCC-8 [K10570]
CUL4B (128335476): cullin-4B isoform X1 [K10609]
CUL4A (128349892): cullin-4A isoform X1 [K10609]
DDB1 (128339547): DNA damage-binding protein 1 [K10610]
RPA2 (128332578): replication factor A2 [K10739]
RPA3 (128330358): replication factor A3 [K10740]
LIG1 (128329449): DNA ligase 1 isoform X1 [K10747; EC 6.5.1.1, 6.5.1.6, 6.5.1.7]
RFC1 (128326704): replication factor C subunit 1 [K10754]
RFC2 (128336192): replication factor C subunit 2/4 [K10755]
RFC4 (128351365): replication factor C subunit 2/4 [K10755]
RFC5 (128337846): replication factor C subunit 3/5 [K10756]
RFC3 (128351287): replication factor C subunit 3/5 [K10756]
XPC (128344927): xeroderma pigmentosum group C-complementing protein [K10838]
RAD23A (128343537): UV excision repair protein RAD23 [K10839]
RAD23B (128345445): UV excision repair protein RAD23 [K10839]
128335291: uncharacterized protein LOC128335291 [K10840]
CETN2 (128335654): centrin-2 isoform X1 [K10840]
ERCC6 (128350667): DNA excision repair protein ERCC-6 [K10841]
MNAT1 (128329045): CDK-activating kinase assembly factor MAT1 [K10842]
ERCC3 (128345542): general transcription and DNA repair factor IIH helicase subunit XPB [K10843; EC 5.6.2.4]
ERCC2 (128333349): general transcription and DNA repair factor IIH helicase subunit XPD isoform X1 [K10844; EC 5.6.2.3]
GTF2H5 (128344281): TFIIH basal transcription factor complex TTD-A subunit [K10845]
ERCC5 (128349694): DNA excision repair protein ERCC-5 [K10846]
XPA (128344064): DNA-repair protein complementing XP-A cells [K10847]
ERCC4 (128336411): DNA excision repair protein ERCC-4 [K10848; EC 3.1.-.-]
ERCC1 (128332702): DNA excision repair protein ERCC-1 [K10849]
UVSSA (128349048): UV-stimulated scaffold protein A [K23720]
